Organism: Triticum dicoccoides
Source: MapMan bin assignment (PLAZA 5.0)

Genes assigned to this bin (7):
LOC119296375, LOC119312474, LOC119275449, LOC119303775, TRIDC4AG015870, LOC119267515, TRIDC3AG052280

MapMan bin: Cytoskeleton organisation > microfilament network > actin polymerisation > SCAR/WAVE ARP2/3-activating complex > component SCAR
Identifier: 20.2.2.2.4
Parent bin: Cytoskeleton organisation > microfilament network > actin polymerisation > SCAR/WAVE ARP2/3-activating complex
